Amino sugar and nucleotide sugar metabolism - Symphalangus syndactylus (siamang)
KEGG pathway ssyn00520
Organism: Symphalangus syndactylus (siamang) (Eukaryotes > Animals > Mammals > Primates)
Derived from the reference map by orthology, which does not show that the pathway is active here.
Class: Metabolism > Glycan biosynthesis and metabolism

UDP-GlcNAc biosynthesis, eukaryotes, Fru-6P => UDP-GlcNAc (module M00892, complete in this genome):
(1) D-Fructose 6-phosphate => D-Glucosamine 6-phosphate. L-Glutamine + D-Fructose 6-phosphate <=> L-Glutamate + D-Glucosamine 6-phosphate (R00768, EC 2.6.1.16). Catalysed by glutamine---fructose-6-phosphate transaminase (isomerizing): GFPT1 (129461739), GFPT2 (129485901).
(2) D-Glucosamine 6-phosphate => N-Acetyl-D-glucosamine 6-phosphate. Acetyl-CoA + D-Glucosamine 6-phosphate <=> CoA + N-Acetyl-D-glucosamine 6-phosphate (R02058, EC 2.3.1.4). Catalysed by glucosamine-phosphate N-acetyltransferase: GNPNAT1 (129487881).
(3) N-Acetyl-D-glucosamine 6-phosphate <=> N-Acetyl-alpha-D-glucosamine 1-phosphate (R08193, EC 5.4.2.3). Catalysed by phosphoacetylglucosamine mutase: PGM3 (129480411).
(4) N-Acetyl-alpha-D-glucosamine 1-phosphate => UDP-N-acetyl-alpha-D-glucosamine. UTP + N-Acetyl-alpha-D-glucosamine 1-phosphate <=> Diphosphate + UDP-N-acetyl-alpha-D-glucosamine (R00416, EC 2.7.7.23). Catalysed by UDP-N-acetylglucosamine/UDP-N-acetylgalactosamine diphosphorylase: 129470174, UAP1L1 (129478646), UAP1 (134734496).

UDP-Glc biosynthesis, Glc => UDP-Glc (module M00549, complete in this genome):
(1) alpha-D-Glucose => alpha-D-Glucose 6-phosphate. ATP + alpha-D-Glucose <=> ADP + alpha-D-Glucose 6-phosphate (R01786, EC 2.7.1.1, 2.7.1.2). Catalysed by hexokinase: HK2 (129461764), 129475469, HKDC1 (129480585), HK1 (129480586), HK3 (129485964); glucokinase: GCK (129489968).
(2) alpha-D-Glucose 6-phosphate <=> D-Glucose 1-phosphate. D-Glucose 1-phosphate <=> alpha-D-Glucose 6-phosphate (R00959, EC 5.4.2.2). Catalysed by phosphoglucomutase: PGM1 (129458637); phosphoglucomutase / phosphopentomutase: PGM2 (129464875).
(3) D-Glucose 1-phosphate <=> UDP-glucose. UTP + D-Glucose 1-phosphate <=> Diphosphate + UDP-glucose (R00289, EC 2.7.7.9). Catalysed by UTP--glucose-1-phosphate uridylyltransferase: UGP2 (129463088).

GDP-Man biosynthesis, Man => GDP-Man (module M01015, complete in this genome):
(1) D-Mannose => D-Mannose 6-phosphate. ATP + D-Mannose <=> ADP + D-Mannose 6-phosphate (R01326, EC 2.7.1.1). Catalysed by hexokinase: HK2, 129475469, HKDC1, HK1, HK3.
(2) D-Mannose 6-phosphate <=> D-Mannose 1-phosphate (R01818, EC 5.4.2.8). Catalysed by phosphomannomutase: PMM2 (129461452), PMM1 (129468054).
(3) D-Mannose 1-phosphate <=> GDP-mannose. GTP + D-Mannose 1-phosphate <=> Diphosphate + GDP-mannose (R00885, EC 2.7.7.13). Catalysed by mannose-1-phosphate guanylyltransferase: GMPPB (129481802), GMPPA (129488478).

UDP-Gal biosynthesis, Gal => UDP-Gal (module M00554, complete in this genome):
(1) alpha-D-Galactose => alpha-D-Galactose 1-phosphate. ATP + alpha-D-Galactose <=> ADP + alpha-D-Galactose 1-phosphate (R01092, EC 2.7.1.6). Catalysed by galactokinase: GALK1 (129462161).
(2) alpha-D-Galactose 1-phosphate <=> UDP-alpha-D-galactose. UDP-glucose + alpha-D-Galactose 1-phosphate <=> D-Glucose 1-phosphate + UDP-alpha-D-galactose (R00955, EC 2.7.7.12). Catalysed by UDPglucose--hexose-1-phosphate uridylyltransferase: GALT (129490232).

UDP-Xyl/L-Ara biosynthesis, UDP-Glc => UDP-Xyl => UDP-L-Ala (module M00997, partly present):
(1) UDP-glucose => UDP-glucuronate. UDP-glucose + H2O + 2 NAD+ <=> UDP-glucuronate + 2 NADH + 2 H+ (R00286, EC 1.1.1.22). Catalysed by UDPglucose 6-dehydrogenase: UGDH (129464996).
(2) UDP-glucuronate => UDP-D-xylose. UDP-glucuronate <=> UDP-D-xylose + CO2 (R01384, EC 4.1.1.35). Catalysed by UDP-glucuronate decarboxylase: UXS1 (129463219).
(3) UDP-D-xylose <=> UDP-L-arabinose. Reaction R01473. No gene is listed for this step.

Further reactions:
  N-Acetyl-alpha-D-galactosamine 1-phosphate <=> UDP-N-acetyl-D-galactosamine. UTP + N-Acetyl-alpha-D-galactosamine 1-phosphate <=> Diphosphate + UDP-N-acetyl-D-galactosamine (R10183, EC 2.7.7.83). Catalysed by UDP-N-acetylglucosamine/UDP-N-acetylgalactosamine diphosphorylase: 129470174, UAP1L1, UAP1.
  N-Acetyl-D-glucosamine => N-Acetyl-D-glucosamine 6-phosphate. ATP + N-Acetyl-D-glucosamine <=> ADP + N-Acetyl-D-glucosamine 6-phosphate (R01201, EC 2.7.1.59). Catalysed by N-acetylglucosamine kinase: NAGK (129462163).
  D-Fructose 6-phosphate <=> D-Mannose 6-phosphate. D-Mannose 6-phosphate <=> D-Fructose 6-phosphate (R00772, EC 5.3.1.8). Catalysed by mannose-6-phosphate isomerase: MPI (129482249).
  UDP-glucose <=> UDP-alpha-D-galactose (R00291, EC 5.1.3.2). Catalysed by UDP-glucose 4-epimerase: GALE (129472683).
  L-Fucose 1-phosphate <=> GDP-L-fucose. GTP + L-Fucose 1-phosphate <=> Diphosphate + GDP-L-fucose (R01951, EC 2.7.7.30). Catalysed by fucose-1-phosphate guanylyltransferase: FPGT (134733643).
  D-Glucosamine 6-phosphate => D-Fructose 6-phosphate. D-Glucosamine 6-phosphate + H2O <=> D-Fructose 6-phosphate + Ammonia (R00765, EC 3.5.99.6). Catalysed by glucosamine-6-phosphate deaminase: GNPDA2 (129464332), GNPDA1 (129486241).
  Chitin => N-Acetyl-D-glucosamine. Chitin + H2O <=> N-Acetyl-D-glucosamine + Chitin (R01206, EC 3.2.1.14). Catalysed by chitinase: CHIT1 (129458342), 134734650, 134734651.
  N-Acetyl-D-glucosamine <=> N-Acetyl-D-mannosamine (R01207, EC 5.1.3.8). Catalysed by N-acylglucosamine 2-epimerase: RENBP (129475756).
  N-Acetyl-D-mannosamine => N-Acetyl-D-mannosamine 6-phosphate. ATP + N-Acetyl-D-mannosamine <=> ADP + N-Acetyl-D-mannosamine 6-phosphate (R02705, EC 2.7.1.60). Catalysed by bifunctional UDP-N-acetylglucosamine 2-epimerase / N-acetylmannosamine kinase: GNE (129490162).
  N-Acetyl-D-glucosamine 6-phosphate => D-Glucosamine 6-phosphate. N-Acetyl-D-glucosamine 6-phosphate + H2O <=> D-Glucosamine 6-phosphate + Acetate (R02059, EC 3.5.1.25). Catalysed by N-acetylglucosamine-6-phosphate deacetylase: AMDHD2 (129462054).
  D-Glucosamine => D-Glucosamine 6-phosphate. ATP + D-Glucosamine <=> ADP + D-Glucosamine 6-phosphate (R01961, EC 2.7.1.1). Catalysed by hexokinase: HK2, 129475469, HKDC1, HK1, HK3.
  Chitin => Chitobiose. Chitin + H2O <=> Chitobiose + Chitin (R02334, EC 3.2.1.14). Catalysed by chitinase: CHIT1, 134734650, 134734651.
  Chitobiose => N-Acetyl-D-glucosamine. Chitobiose + H2O <=> 2 N-Acetyl-D-glucosamine (R00022, EC 3.2.1.52). Catalysed by hexosaminidase: HEXB (129468403), HEXA (129482302).
  alpha-D-Glucose 6-phosphate <=> beta-D-Fructose 6-phosphate (R02740, EC 5.3.1.9). Catalysed by glucose-6-phosphate isomerase: GPI (129460645).
  alpha-D-Glucose 6-phosphate <=> D-Fructose 6-phosphate (R13199, EC 5.3.1.9). Catalysed by glucose-6-phosphate isomerase: GPI.
  D-Fructose => D-Fructose 6-phosphate. ATP + D-Fructose <=> ADP + D-Fructose 6-phosphate (R00760, EC 2.7.1.1). Catalysed by hexokinase: HK2, 129475469, HKDC1, HK1, HK3.
  N-Acetyl-D-galactosamine => N-Acetyl-alpha-D-galactosamine 1-phosphate. N-Acetyl-D-galactosamine + ATP <=> N-Acetyl-alpha-D-galactosamine 1-phosphate + ADP (R08967, EC 2.7.1.157). Catalysed by N-acetylgalactosamine kinase: GALK2 (129482750).

Modules complete in this genome:
  UDP-Glc biosynthesis, Glc => UDP-Glc (M00549)
  UDP-Gal biosynthesis, Gal => UDP-Gal (M00554)
  UDP-GlcNAc biosynthesis, eukaryotes, Fru-6P => UDP-GlcNAc (M00892)
  UDP-GlcNAc biosynthesis, GlcNAc => UDP-GlcNAc (M01003)
  GDP-Man biosynthesis, Man => GDP-Man (M01015)
  GDP-Man biosynthesis, Fru-6P => GDP-Man (M01000)
